Peptidoglycan recycling in Nitrosomonas eutropha C91

Class: Cell wall biogenesis. Proteins placed by automatic annotation (unreviewed entries).

Member: anhydro-N-acetylmuramic acid kinase (EC 2.7.1.170). Genes: anmK (Neut_1543, Q0AFU5)
  1,6-anhydro-N-acetyl-beta-muramate + ATP + H2O = N-acetyl-D-muramate 6-phosphate + ADP + H(+) [RHEA:24952]
Member: UDP-N-acetylmuramate L-alanyl-gamma-D-glutamyl-meso-2,6-diaminoheptanedioate ligase (EC 6.3.2.45). Genes: mpl (Neut_0651, Q0AIA9)
  UDP-N-acetyl-alpha-D-muramate + L-alanyl-gamma-D-glutamyl-meso-2,6-diaminopimelate + ATP = UDP-N-acetyl-alpha-D-muramoyl-L-alanyl-gamma-D-glutamyl-meso-2,6-diaminopimelate + ADP + phosphate + H(+) [RHEA:29563]
